Fatty acids biosynthesis in Plantibacter sp. PA-3-X8

Genome GCF_003856975.1 (Actinomycetota); 9 of 15 orthologous groups present.

- FabD, Malonyl CoA-acyl carrier protein transacylase (COG0331; EC 2.3.1.39): EAO79_RS12920 (WP_124769222.1, 307 aa)
- FabH, 3-oxoacyl-[acyl-carrier-protein] synthase III (COG0332; EC 2.3.1.41;EC 2.3.1.180): EAO79_RS05135 (WP_194718740.1, 328 aa), EAO79_RS12915 (WP_079705772.1, 334 aa)
- FabG, 3-oxoacyl-[acyl-carrier-protein] reductase (COG1028; EC 1.1.1.100): EAO79_RS00575 (WP_124767388.1, 226 aa), EAO79_RS00935 (WP_124767434.1, 257 aa), EAO79_RS01080 (WP_124767452.1, 264 aa), EAO79_RS02200 (WP_124767624.1, 679 aa), EAO79_RS02315 (WP_064294896.1, 274 aa), EAO79_RS02325 (WP_124767641.1, 259 aa), EAO79_RS02465 (WP_124767659.1, 256 aa), EAO79_RS02515 (WP_124767664.1, 240 aa), EAO79_RS02890 (WP_124767714.1, 263 aa), EAO79_RS03160 (WP_124767762.1, 261 aa), EAO79_RS04830 (WP_064295403.1, 250 aa), EAO79_RS06735 (WP_124768472.1, 334 aa), EAO79_RS06920 (WP_124768498.1, 279 aa), EAO79_RS06935 (WP_124768501.1, 298 aa), EAO79_RS07205 (WP_124768548.1, 197 aa), EAO79_RS07345 (WP_124768564.1, 256 aa), EAO79_RS07695 (WP_194718745.1, 262 aa), EAO79_RS08885 (WP_064294305.1, 497 aa), EAO79_RS08950 (WP_124768771.1, 277 aa), EAO79_RS13035 (WP_124769239.1, 299 aa), EAO79_RS14215 (WP_124769370.1, 236 aa), EAO79_RS14370 (WP_079705991.1, 254 aa), EAO79_RS17290 (WP_124769737.1, 255 aa), EAO79_RS17395 (WP_064296395.1, 242 aa), EAO79_RS17530 (WP_124769774.1, 263 aa)
- FabB, 3-oxoacyl-[acyl-carrier-protein] synthase (COG0304; EC 2.3.1.41): EAO79_RS12905 (WP_124769221.1, 412 aa)
- PaaJ, Acetyl-CoA acetyltransferase (COG0183; EC 2.3.1.9): EAO79_RS02330 (WP_124767642.1, 393 aa), EAO79_RS04215 (WP_079704415.1, 390 aa), EAO79_RS05525 (WP_124768229.1, 382 aa), EAO79_RS13560 (WP_124769312.1, 401 aa)
- FadB, 3-hydroxyacyl-CoA dehydrogenase (COG1250; EC 1.1.1.35): EAO79_RS00940 (WP_079706602.1, 317 aa), EAO79_RS13555 (WP_124769311.1, 713 aa)
- CaiD, Enoyl-CoA hydratase/carnithine racemase (COG1024; EC 4.2.1.17;EC 4.2.1.149): EAO79_RS02320 (WP_124767640.1, 277 aa), EAO79_RS13555 (WP_124769311.1, 713 aa)
- CaiA, Acyl-CoA dehydrogenase (COG1960; EC 1.3.99.-): EAO79_RS01600 (WP_124767537.1, 420 aa), EAO79_RS01605 (WP_124767538.1, 412 aa), EAO79_RS01680 (WP_124767551.1, 393 aa), EAO79_RS01685 (WP_124767552.1, 399 aa), EAO79_RS08435 (WP_124768703.1, 693 aa), EAO79_RS10315 (WP_124768921.1, 396 aa), EAO79_RS15565 (WP_064294458.1, 388 aa), EAO79_RS16670 (WP_124769654.1, 392 aa), EAO79_RS18690 (WP_124769959.1, 340 aa)
- AcpP, Acyl carrier protein (COG0236): EAO79_RS12910 (WP_056006457.1, 82 aa)
Not found in this genome: AccA (COG0825), AccB (COG0511), AccC (COG0439), AccD (COG0777), FabA (COG0764), FabI (COG0623)
